Alanine, aspartate and glutamate metabolism - Prevotella scopos
KEGG pathway pscj00250
Organism: Prevotella scopos (Prokaryotes > Bacteria > Bacteroidota > Prevotella)
The steps and any description are KEGG's general ones. This genome's genes are matched to them by orthology.
Only part of this genome's gene assignments is listed here.
Class: Metabolism > Amino acid metabolism

Reactions:
- L-Glutamate <=> Ammonia + 2-Oxoglutarate. L-Glutamate + NADP+ + H2O <=> 2-Oxoglutarate + Ammonia + NADPH + H+ (R00248, EC 1.4.1.13, 1.4.1.4). Catalysed by glutamate dehydrogenase (NADP+): gdhA (J4856_07070); glutamate synthase (NADPH) small chain: J4856_01215.
- L-Glutamine + 2-Oxoglutarate => L-Glutamate. 2 L-Glutamate + NADP+ <=> L-Glutamine + 2-Oxoglutarate + NADPH + H+ (R00114, EC 1.4.1.13). Catalysed by glutamate synthase (NADPH) small chain: J4856_01215.
- L-Glutamate => L-Glutamine. ATP + L-Glutamate + Ammonia <=> ADP + Orthophosphate + L-Glutamine (R00253, EC 6.3.1.2). Catalysed by glutamine synthetase: J4856_06385, J4856_07955.
- L-Glutamine => Ammonia + L-Glutamate. L-Glutamine + H2O <=> L-Glutamate + Ammonia (R00256, EC 6.3.5.5). Catalysed by carbamoyl-phosphate synthase large subunit: carB (J4856_09480); carbamoyl-phosphate synthase small subunit: carA (J4856_09485).
- L-Glutamine => Carbamoyl phosphate. 2 ATP + L-Glutamine + HCO3- + H2O <=> 2 ADP + Orthophosphate + L-Glutamate + Carbamoyl phosphate (R00575, EC 6.3.5.5). Catalysed by carbamoyl-phosphate synthase large subunit: carB; carbamoyl-phosphate synthase small subunit: carA.
- L-Glutamine => D-Glucosamine 6-phosphate. L-Glutamine + D-Fructose 6-phosphate <=> L-Glutamate + D-Glucosamine 6-phosphate (R00768, EC 2.6.1.16). Catalysed by glutamine---fructose-6-phosphate transaminase (isomerizing): glmS (J4856_09495).
- L-Glutamine => 5-Phosphoribosylamine. 5-Phosphoribosylamine + Diphosphate + L-Glutamate <=> L-Glutamine + 5-Phospho-alpha-D-ribose 1-diphosphate + H2O (R01072, EC 2.4.2.14). Catalysed by amidophosphoribosyltransferase: J4856_09490.
- L-Aspartate <=> Oxaloacetate. L-Aspartate + 2-Oxoglutarate <=> Oxaloacetate + L-Glutamate (R00355, EC 2.6.1.1). Catalysed by aspartate aminotransferase: J4856_01370, J4856_07305.
- L-Aspartate => Oxaloacetate. L-Aspartate + H2O + Oxygen <=> Oxaloacetate + Ammonia + Hydrogen peroxide (R00357, EC 1.4.3.16). Catalysed by L-aspartate oxidase: nadB (J4856_01825).
- L-Asparagine => L-Aspartate. L-Asparagine + H2O <=> L-Aspartate + Ammonia (R00485, EC 3.5.1.1). Catalysed by L-asparaginase: J4856_02945.
- L-Aspartate => Fumarate. L-Aspartate <=> Fumarate + Ammonia (R00490, EC 4.3.1.1). Catalysed by aspartate ammonia-lyase: aspA (J4856_05495).
- L-Aspartate => N6-(1,2-Dicarboxyethyl)-AMP. GTP + IMP + L-Aspartate <=> GDP + Orthophosphate + N6-(1,2-Dicarboxyethyl)-AMP (R01135, EC 6.3.4.4). Catalysed by adenylosuccinate synthase: J4856_08860.
- N6-(1,2-Dicarboxyethyl)-AMP => Fumarate. N6-(1,2-Dicarboxyethyl)-AMP <=> Fumarate + AMP (R01083, EC 4.3.2.2). Catalysed by adenylosuccinate lyase: purB (J4856_11155).
- L-Aspartate => N-Carbamoyl-L-aspartate. Carbamoyl phosphate + L-Aspartate <=> Orthophosphate + N-Carbamoyl-L-aspartate (R01397, EC 2.1.3.2). Catalysed by aspartate carbamoyltransferase catalytic subunit: pyrB (J4856_02595).
